Tricarboxylic acid cycle in Nocardioides zhouii

Class: Carbohydrate metabolism. Proteins placed by automatic annotation (unreviewed entries).

Sub-pathway: (S)-malate from fumarate
Step 1 of 1: fumarate hydratase (EC 4.2.1.2). Genes: fumC (EUA94_13510, A0A4Q2SYR2)
  (S)-malate = fumarate + H2O [RHEA:12460]

Sub-pathway: isocitrate from oxaloacetate
Step 1 of 2: citrate synthase (unknown stereospecificity) (EC 2.3.3.16); citrate (Si)-synthase (EC 2.3.3.1). Genes: EUA94_07610 (A0A4Q2T6T7)
  oxaloacetate + acetyl-CoA + H2O = citrate + CoA + H(+) [RHEA:16845]
Step 2 of 2: aconitate hydratase (EC 4.2.1.3). Genes: acnA (EUA94_21460, A0A4Q2SIP2)
  citrate = D-threo-isocitrate [RHEA:10336]

Sub-pathway: succinyl-CoA from 2-oxoglutarate (dehydrogenase route)
Step 1 of 1: dihydrolipoyllysine-residue succinyltransferase (EC 2.3.1.61); oxoglutarate dehydrogenase (succinyl-transferring) (EC 1.2.4.2). Genes: EUA94_01020 (A0A4Q2T8W9)
  N(6)-[(R)-dihydrolipoyl]-L-lysyl-[protein] + succinyl-CoA = N(6)-[(R)-S(8)-succinyldihydrolipoyl]-L-lysyl-[protein] + CoA [RHEA:15213]
  N(6)-[(R)-lipoyl]-L-lysyl-[protein] + 2-oxoglutarate + H(+) = N(6)-[(R)-S(8)-succinyldihydrolipoyl]-L-lysyl-[protein] + CO2 [RHEA:12188]

Sub-pathway: succinate from succinyl-CoA (ligase route)
Step 1 of 1: succinate--CoA ligase (ADP-forming) (EC 6.2.1.5); succinate--CoA ligase (GDP-forming) (EC 6.2.1.4). Genes: sucD (EUA94_09340, A0A4Q2T015), sucC (EUA94_09335, A0A4Q2T2G3)
  succinate + ATP + CoA = succinyl-CoA + ADP + phosphate [RHEA:17661]
  GTP + succinate + CoA = succinyl-CoA + GDP + phosphate [RHEA:22120]

Not placed at a step:
Other members. Genes: EUA94_17200 (A0A4Q2SK37)
